# Protein homeostasis > ubiquitin-proteasome system > ubiquitin-fold protein conjugation > Cullin-based ubiquitylation complexes > CUL3-BTB E3 ubiquitin ligase complexes > BTB/POZ substrate adaptor activities > substate adaptor (BPH1)

Organism: Glycine max
Source: MapMan bin assignment (MapMan store resource 533)

Genes assigned to this bin (4):
LOC100785736, LOC100794458, LOC100795481, LOC100808259

Identifier: 19.2.2.8.2.2.5
Parent bin: Protein homeostasis > ubiquitin-proteasome system > ubiquitin-fold protein conjugation > Cullin-based ubiquitylation complexes > CUL3-BTB E3 ubiquitin ligase complexes > BTB/POZ substrate adaptor activities
